Organism: Streptomyces murinus. Proteins placed by automatic annotation (unreviewed entries).

Sub-pathway: IMP from 5-formamido-1-(5-phospho-D-ribosyl)imidazole-4-carboxamide
Step 1 of 1: IMP cyclohydrolase (EC 3.5.4.10); phosphoribosylaminoimidazolecarboxamide formyltransferase (EC 2.1.2.3). Genes: purH (HDA42_004671, A0A7W3NRR3)
  IMP + H2O = 5-formamido-1-(5-phospho-D-ribosyl)imidazole-4-carboxamide [RHEA:18445]
  (6R)-10-formyltetrahydrofolate + 5-amino-1-(5-phospho-beta-D-ribosyl)imidazole-4-carboxamide = 5-formamido-1-(5-phospho-D-ribosyl)imidazole-4-carboxamide + (6S)-5,6,7,8-tetrahydrofolate [RHEA:22192]

Sub-pathway: N(1)-(5-phospho-D-ribosyl)glycinamide from 5-phospho-alpha-D-ribose 1-diphosphate
Step 1 of 2: amidophosphoribosyltransferase (EC 2.4.2.14). Genes: purF (HDA42_003764, A0A7W3RM11)
  5-phospho-beta-D-ribosylamine + L-glutamate + diphosphate = 5-phospho-alpha-D-ribose 1-diphosphate + L-glutamine + H2O [RHEA:14905]
Step 2 of 2: phosphoribosylamine--glycine ligase (EC 6.3.4.13). Genes: purD (HDA42_003778, A0A7W3RM03)
  5-phospho-beta-D-ribosylamine + glycine + ATP = N(1)-(5-phospho-beta-D-ribosyl)glycinamide + ADP + phosphate + H(+) [RHEA:17453]

Sub-pathway: N(2)-formyl-N(1)-(5-phospho-D-ribosyl)glycinamide from N(1)-(5-phospho-D-ribosyl)glycinamide (10-formyl THF route)
Step 1 of 1: phosphoribosylglycinamide formyltransferase 1 (EC 2.1.2.2). Genes: purN (HDA42_004670, A0A7W3NRT7)
  N(1)-(5-phospho-beta-D-ribosyl)glycinamide + (6R)-10-formyltetrahydrofolate = N(2)-formyl-N(1)-(5-phospho-beta-D-ribosyl)glycinamide + (6S)-5,6,7,8-tetrahydrofolate + H(+) [RHEA:15053]

Sub-pathway: 5-amino-1-(5-phospho-D-ribosyl)imidazole from N(2)-formyl-N(1)-(5-phospho-D-ribosyl)glycinamide
Step 1 of 2: phosphoribosylformylglycinamidine synthase (EC 6.3.5.3). Genes: purL (HDA42_003767, A0A7W3NQ08), purS (HDA42_003769, A0A7W3NQG8)
  N(2)-formyl-N(1)-(5-phospho-beta-D-ribosyl)glycinamide + L-glutamine + ATP + H2O = 2-formamido-N(1)-(5-O-phospho-beta-D-ribosyl)acetamidine + L-glutamate + ADP + phosphate + H(+) [RHEA:17129]
Step 1 of 2: phosphoribosylformylglycinamidine synthase (EC 6.3.5.3); glutaminase (EC 3.5.1.2). Genes: purQ (HDA42_003768, A0A7W3NQ05)
  N(2)-formyl-N(1)-(5-phospho-beta-D-ribosyl)glycinamide + L-glutamine + ATP + H2O = 2-formamido-N(1)-(5-O-phospho-beta-D-ribosyl)acetamidine + L-glutamate + ADP + phosphate + H(+) [RHEA:17129]
  L-glutamine + H2O = L-glutamate + NH4(+) [RHEA:15889]
Step 2 of 2: phosphoribosylformylglycinamidine cyclo-ligase (EC 6.3.3.1). Genes: purM (HDA42_003763, A0A7W3RLZ8)
  2-formamido-N(1)-(5-O-phospho-beta-D-ribosyl)acetamidine + ATP = 5-amino-1-(5-phospho-beta-D-ribosyl)imidazole + ADP + phosphate + H(+) [RHEA:23032]

Sub-pathway: 5-amino-1-(5-phospho-D-ribosyl)imidazole-4-carboxylate from 5-amino-1-(5-phospho-D-ribosyl)imidazole (N5-CAIR route)
Step 1 of 2: 5-(carboxyamino)imidazole ribonucleotide synthase (EC 6.3.4.18). Genes: purK (HDA42_003209, A0A7W3RLF3)
  5-amino-1-(5-phospho-beta-D-ribosyl)imidazole + hydrogencarbonate + ATP = 5-carboxyamino-1-(5-phospho-D-ribosyl)imidazole + ADP + phosphate + 2 H(+) [RHEA:19317]
Step 2 of 2: 5-(carboxyamino)imidazole ribonucleotide mutase (EC 5.4.99.18). Genes: purE (HDA42_003208, A0A7W3RLG7)
  5-carboxyamino-1-(5-phospho-D-ribosyl)imidazole + H(+) = 5-amino-1-(5-phospho-D-ribosyl)imidazole-4-carboxylate [RHEA:13193]

Sub-pathway: 5-amino-1-(5-phospho-D-ribosyl)imidazole-4-carboxamide from 5-amino-1-(5-phospho-D-ribosyl)imidazole-4-carboxylate
Step 1 of 2: phosphoribosylaminoimidazolesuccinocarboxamide synthase (EC 6.3.2.6). Genes: purC (HDA42_003775, A0A7W3RLW2)
  5-amino-1-(5-phospho-D-ribosyl)imidazole-4-carboxylate + L-aspartate + ATP = (2S)-2-[5-amino-1-(5-phospho-beta-D-ribosyl)imidazole-4-carboxamido]succinate + ADP + phosphate + 2 H(+) [RHEA:22628]
Step 2 of 2: adenylosuccinate lyase (EC 4.3.2.2). Genes: HDA42_001447 (A0A7W3NKM0)
  N(6)-(1,2-dicarboxyethyl)-AMP = fumarate + AMP [RHEA:16853]
  (2S)-2-[5-amino-1-(5-phospho-beta-D-ribosyl)imidazole-4-carboxamido]succinate = 5-amino-1-(5-phospho-beta-D-ribosyl)imidazole-4-carboxamide + fumarate [RHEA:23920]

Sub-pathway: formate from 10-formyl-5,6,7,8-tetrahydrofolate
Step 1 of 1: formyltetrahydrofolate deformylase (EC 3.5.1.10). Genes: purU (HDA42_003471, A0A7W3NPJ4)
  (6R)-10-formyltetrahydrofolate + H2O = (6S)-5,6,7,8-tetrahydrofolate + formate + H(+) [RHEA:19833]

Pathway: IMP biosynthesis via de novo pathway (purine metabolism) in Streptomyces murinus.
